Organism: Mus musculus (translated from human by orthology)
Evidence: text mining, prediction, high-throughput screens or automatic expansion of pathway diagrams; not curated as such by hand

Text-mined or predicted regulation:
1. Chka (Choline kinase alpha) acts on [this gene product] [REACH; PMID 24931005]
2. G3bp2 (Ras GTPase-activating protein-binding protein 2) acts on [this gene product] [Sparser; PMID 22357953]
3. Ngf (Beta-nerve growth factor) acts on [this gene product] [REACH; PMID 30988299]
4. Signalling regulators without a cited paper, each acts on [this gene product]: Csnk1g2 [Reactome]
5. Atf5 (Cyclic AMP-dependent transcription factor ATF-5) induces transcription of [this gene product] [ExTRI; PMID 24379400]
6. Cebpb (CCAAT/enhancer-binding protein beta) induces transcription of [this gene product] [ExTRI; PMID 15722556]
7. Cebpg (CCAAT/enhancer-binding protein gamma) induces transcription of [this gene product] [ExTRI; PMID 15722556]
8. Myc (Myc proto-oncogene protein) induces transcription of [this gene product] [ExTRI; PMID 24350981]
9. Transcription factors without a cited paper, each regulates transcription of [this gene product]: Arid2 [ARACNe-GTEx, ReMap, DoRothEA confidence C]; Cebpa, E2f1, Ets1, Foxa1, Hnf4a, Spi1, Stat1, Tal1 [PAZAR, DoRothEA confidence D]; Esr1 [JASPAR, PAZAR, DoRothEA confidence C]; Tead2 [ReMap, DoRothEA confidence D]

Target: Lrp6
Identifier: A0A0N4SUL9